Pathway: Mismatch repair - Penaeus chinensis (fleshy prawn)
KEGG pathway pchn03430
Organism: Penaeus chinensis (fleshy prawn) (Eukaryotes > Animals > other Arthropods > Crustaceans)
Derived from the reference map by orthology, which does not show that the pathway is active here.
Class: Genetic Information Processing > Replication and repair

DNA mismatch repair (MMR) is a highly conserved biological pathway that plays a key role in maintaining genomic stability. MMR corrects DNA mismatches generated during DNA replication, thereby preventing mutations from becoming permanent in dividing cells. MMR also suppresses homologous recombination and was recently shown to play a role in DNA damage signaling. Defects in MMR are associated with genome-wide instability, predisposition to certain types of cancer including HNPCC, resistance to certain chemotherapeutic agents, and abnormalities in meiosis and sterility in mammalian systems. The Escherichia coli MMR pathway has been extensively studied and is well characterized. In E. coli, the mismatch-activated MutS-MutL-ATP complex licenses MutH to incise the nearest unmethylated GATC sequence. UvrD and an exonuclease generate a gap. This gap is filled by pol III and DNA ligase. The GATC sites are then methylated by Dam. Several human MMR proteins have been identified based on their homology to E. coli MMR proteins. These include human homologs of MutS and MutL. Although E. coli MutS and MutL proteins are homodimers, human MutS and MutL homologs are heterodimers. The role of hemimethylated dGATC sites as a signal for strand discrimination is not conserved from E. coli to human. Human MMR is presumed to be nick-directed in vivo, and is thought to discriminate daughter and template strands using a strand-specific nick.

Genes:
- mtSSB (125045474): single-stranded DNA-binding protein, mitochondrial-like [K03111]
- Pms2 (125039477): mismatch repair endonuclease PMS2-like isoform X1 [K10858]
- Mlh1 (125039526): LOW QUALITY PROTEIN: DNA mismatch repair protein Mlh1-like [K08734]
- Msh6 (125043762): LOW QUALITY PROTEIN: DNA mismatch repair protein Msh6-like [K08737]
- spel1 (125025948): DNA mismatch repair protein Msh2-like [K08735]
- 125033237: DNA mismatch repair protein Msh3-like [K08736]
- 125046392: DNA mismatch repair protein Mlh3-like [K08739]
- Gnf1 (125045118): replication factor C subunit 1-like [K10754]
- 125038570: replication factor C subunit 4-like [K10755]
- RfC4 (125043743): replication factor C subunit 2-like [K10755]
- RfC3 (125041591): replication factor C subunit 5-like [K10756]
- RfC38 (125045236): replication factor C subunit 3-like [K10756]
- PCNA (125041573): proliferating cell nuclear antigen-like [K04802]
- tos (125041580): exonuclease 1-like [K10746; EC 3.1.-.-]
- RpA-70 (125029081): replication protein A 70 kDa DNA-binding subunit-like isoform X1 [K07466]
- RPA2 (125039801): replication protein A 32 kDa subunit-like [K10739]
- 125041767: replication protein A 14 kDa subunit-like [K10740]
- PolD1 (125039482): LOW QUALITY PROTEIN: DNA polymerase delta catalytic subunit-like [K02327; EC 2.7.7.7]
- PolD2 (125030007): DNA polymerase delta subunit 2-like [K02328]
- 125039556: DNA polymerase delta subunit 3-like [K03504]
- 125029702: DNA ligase 1-like isoform X1 [K10747; EC 6.5.1.1, 6.5.1.6, 6.5.1.7]
